Organism: Chara braunii
Source: MapMan bin assignment (PLAZA 5.0)

Genes assigned to this bin (1):
- CBR_g12744

MapMan bin: Protein translocation > chloroplast > thylakoid membrane SRP insertion system > TIC-to-SRP handover factor (LTD)
Identifier: 23.1.7.1
Parent bin: Protein translocation > chloroplast > thylakoid membrane SRP insertion system
